# Endocytosis - Skermanella mucosa
KEGG pathway smuc04144
Organism: Skermanella mucosa (Prokaryotes > Bacteria > Alphaproteobacteria > Skermanella)
Genes are placed on KEGG's reference pathway by orthology. The organism may not use every step.
Class: Cellular Processes > Transport and catabolism

Genes
JL100_024145: VTT domain-containing protein [K01115; EC 3.1.4.4]
